Coenzyme metabolism > tetrahydrofolate metabolism > tetrahydrofolate deformylase (PURU)
Helianthus annuus, MapMan bin assignment (PLAZA 5.0)

Identifier: 7.5.9
Parent bin: Coenzyme metabolism > tetrahydrofolate metabolism

Genes assigned to this bin (1):
- HanXRQChr08g0227781
